Pathway: RNA polymerase - Candidatus Phytoplasma fraxini
KEGG pathway pfra03020
Organism: Candidatus Phytoplasma fraxini (Prokaryotes > Bacteria > Mycoplasmatota > Phytoplasma)
Derived from the reference map by orthology, which does not show that the pathway is active here.
Only part of this genome's gene assignments is listed here.
Class: Genetic Information Processing > Transcription

[Genes]
- AshY1_04190: DNA-directed RNA polymerase beta' subunit [K03046; EC 2.7.7.6]
